Folate biosynthesis - Halorussus salilacus
KEGG pathway hayc00790
Organism: Halorussus salilacus (Prokaryotes > Archaea > Methanobacteriota > Halorussus)
The steps and any description are KEGG's general ones. This genome's genes are matched to them by orthology.
Class: Metabolism > Metabolism of cofactors and vitamins

## Molybdenum cofactor biosynthesis, GTP => molybdenum cofactor (module M00880, complete in this genome)
1) GTP => (8S)-3',8-Cyclo-7,8-dihydroguanosine 5'-triphosphate. GTP + S-Adenosyl-L-methionine + Reduced acceptor <=> (8S)-3',8-Cyclo-7,8-dihydroguanosine 5'-triphosphate + 5'-Deoxyadenosine + L-Methionine + Acceptor (R09394, EC 4.1.99.22). Catalysed by GTP 3',8-cyclase: moaA (NGM10_02630).
2) (8S)-3',8-Cyclo-7,8-dihydroguanosine 5'-triphosphate => Precursor Z. (8S)-3',8-Cyclo-7,8-dihydroguanosine 5'-triphosphate + H2O <=> Precursor Z + Diphosphate (R11372, EC 4.6.1.17). Catalysed by cyclic pyranopterin monophosphate synthase: moaC (NGM10_14380).
3) Precursor Z => Molybdopterin. Precursor Z + 2 Thiocarboxy-[sulfur-carrier protein] <=> Molybdopterin + 2 Sulfur-carrier protein (R09395, EC 2.8.1.12). Catalysed by molybdopterin synthase catalytic subunit: NGM10_10660.
4) Molybdopterin => Adenylated molybdopterin. ATP + Molybdopterin <=> Diphosphate + Adenylated molybdopterin (R09726, EC 2.7.7.75). Catalysed by molybdopterin adenylyltransferase: NGM10_11065.
5) Adenylated molybdopterin => Molybdoenzyme molybdenum cofactor. Adenylated molybdopterin + Molybdate <=> Molybdoenzyme molybdenum cofactor + AMP + H2O (R09735, EC 2.10.1.1). Catalysed by molybdopterin molybdotransferase: NGM10_12070, NGM10_12075.

## Further reactions
  7,8-Dihydroneopterin 3'-triphosphate => 7,8-Dihydroneopterin. 7,8-Dihydroneopterin 3'-triphosphate + 3 H2O <=> 7,8-Dihydroneopterin + 3 Orthophosphate (R04620, EC 3.1.3.1). Catalysed by alkaline phosphatase D: family.
  7,8-Dihydroneopterin => 6-(Hydroxymethyl)-7,8-dihydropterin. 7,8-Dihydroneopterin <=> Glycolaldehyde + 6-(Hydroxymethyl)-7,8-dihydropterin (R03504, EC 4.1.2.25). Catalysed by dihydroneopterin aldolase: NGM10_07325.
  6-(Hydroxymethyl)-7,8-dihydropterin => 6-Hydroxymethyl-7,8-dihydropterin diphosphate. ATP + 6-(Hydroxymethyl)-7,8-dihydropterin <=> AMP + 6-Hydroxymethyl-7,8-dihydropterin diphosphate (R03503, EC 2.7.6.3). Catalysed by 2-amino-4-hydroxy-6-hydroxymethyldihydropteridine diphosphokinase: NGM10_02215.
  6-(Hydroxymethyl)-7,8-dihydropterin => Dihydropteroate. 6-(Hydroxymethyl)-7,8-dihydropterin + 4-Aminobenzoate <=> Dihydropteroate + H2O (R03066, EC 2.5.1.15). Catalysed by dihydropteroate synthase: folP (NGM10_02220); dihydrofolate synthase / dihydropteroate synthase: folP (NGM10_04630).
  6-Hydroxymethyl-7,8-dihydropterin diphosphate => Dihydropteroate. 6-Hydroxymethyl-7,8-dihydropterin diphosphate + 4-Aminobenzoate <=> Diphosphate + Dihydropteroate (R03067, EC 2.5.1.15). Catalysed by dihydropteroate synthase: folP; dihydrofolate synthase / dihydropteroate synthase: folP.
  Dihydropteroate => Dihydrofolate. ATP + Dihydropteroate + L-Glutamate <=> ADP + Orthophosphate + Dihydrofolate (R02237, EC 6.3.2.12). Catalysed by dihydrofolate synthase / dihydropteroate synthase: folP.
  7,8-Dihydroneopterin 3'-triphosphate => 6-Carboxy-5,6,7,8-tetrahydropterin. 7,8-Dihydroneopterin 3'-triphosphate + H2O <=> 6-Carboxy-5,6,7,8-tetrahydropterin + Acetaldehyde + Triphosphate (R09959, EC 4.1.2.50). Catalysed by 6-pyruvoyltetrahydropterin/6-carboxytetrahydropterin synthase: NGM10_01915.
  6-Carboxy-5,6,7,8-tetrahydropterin => 7-Carboxy-7-carbaguanine. 6-Carboxy-5,6,7,8-tetrahydropterin <=> 7-Carboxy-7-carbaguanine + Ammonia (R10002, EC 4.3.99.3). Catalysed by 7-carboxy-7-deazaguanine synthase: NGM10_01920.
  7-Carboxy-7-carbaguanine => 7-Cyano-7-carbaguanine. 2 ATP + Ammonia + 7-Carboxy-7-carbaguanine <=> 2 AMP + 2 Diphosphate + 7-Cyano-7-carbaguanine (R09978, EC 6.3.4.20). Catalysed by 7-cyano-7-deazaguanine synthase: queC (NGM10_01930).
  7,8-Dihydroneopterin 3'-triphosphate => 6-Pyruvoyltetrahydropterin. 7,8-Dihydroneopterin 3'-triphosphate <=> 6-Pyruvoyltetrahydropterin + Triphosphate (R04286, EC 4.2.3.12). Catalysed by 6-pyruvoyltetrahydropterin/6-carboxytetrahydropterin synthase: NGM10_01915.
  GTP => 7,8-Dihydroneopterin 2',3'-cyclic phosphate. GTP + H2O <=> 7,8-Dihydroneopterin 2',3'-cyclic phosphate + Formate + Diphosphate (R10348, EC 3.5.4.39). Catalysed by GTP cyclohydrolase IV: mptA (NGM10_13015).
  4a-Hydroxytetrahydrobiopterin => Dihydrobiopterin. 4a-Hydroxytetrahydrobiopterin <=> Dihydrobiopterin + H2O (R04734, EC 4.2.1.96). Catalysed by 4a-hydroxytetrahydrobiopterin dehydratase: NGM10_12050.
  Molybdoenzyme molybdenum cofactor => Guanylyl molybdenum cofactor. Molybdoenzyme molybdenum cofactor + GTP <=> Guanylyl molybdenum cofactor + Diphosphate (R11581, EC 2.7.7.77). Catalysed by molybdenum cofactor guanylyltransferase: NGM10_09250.
  5-Phospho-alpha-D-ribose 1-diphosphate + 4-Hydroxybenzoate => 4-(beta-D-Ribofuranosyl)phenol 5'-phosphate. 5-Phospho-alpha-D-ribose 1-diphosphate + 4-Hydroxybenzoate <=> 4-(beta-D-Ribofuranosyl)phenol 5'-phosphate + CO2 + Diphosphate (R11102, EC 2.4.2.54). Catalysed by beta-ribofuranosylaminobenzene 5'-phosphate synthase: NGM10_12460.

## Other genes on the map
  NGM10_16630: alkaline phosphatase
  [EC:3.1.3.1]

## Modules complete in this genome
  Molybdenum cofactor biosynthesis, GTP => molybdenum cofactor (M00880)
